A KEGG organism pathway
Organism: Chelativorans sp. AA-79 (Prokaryotes > Bacteria > Alphaproteobacteria > Chelativorans)
Derived from the reference map by orthology, which does not show that the pathway is active here.

Reactions:
D-Glucose 1-phosphate => dTDP-glucose. dTTP + D-Glucose 1-phosphate <=> Diphosphate + dTDP-glucose (R02328, EC 2.7.7.24). Catalysed by glucose-1-phosphate thymidylyltransferase: rfbA (PVE73_04590), PVE73_05510.
dTDP-glucose => dTDP-4-oxo-6-deoxy-D-glucose. dTDP-glucose <=> dTDP-4-oxo-6-deoxy-D-glucose + H2O (R06513, EC 4.2.1.46). Catalysed by dTDP-glucose 4,6-dehydratase: rfbB (PVE73_04580).

Compounds on the reference map, across all species:
D-Glucose 1-phosphate; dTDP-glucose; dTDP-4-amino-4,6-dideoxy-D-glucose; Acarbose; dTDP-4-oxo-6-deoxy-D-glucose; Validamycin A; 2-epi-5-epi-Valiolone; 2-epi-5-epi-Valiolone 7-phosphate; 5-epi-Valiolone 7-phosphate; 5-epi-Valiolone; 2-Keto-5-epi-valiolone; Valienone; Valienone 7-phosphate; Salbostatin; Cetoniacytone A; Validoxylamine A; alpha-D-Sedoheptulopyranose 7-phosphate; Acarbose 7IV-phosphate; 5-epi-Valiolol 7-phosphate; 1-epi-Valienol 7-phosphate; 1,7-Diphospho-1-epi-valienol; NDP-1-epi-valienol 7-phosphate; dTDP-acarviose-7-phosphate; 1-epi-Valienol 1-phosphate; NDP-1-epi-valienol; Salbostatin 6'-phosphate; Validamine 7-phosphate; Validone 7-phosphate; Validoxylamine A 7'-phosphate; 2-Amino-5-epi-valiolone; 2-Aminovalienone; Cetoniacytone B; Validamycin B; Valienol 1-phosphate; GDP-valienol; Valienol 7-phosphate

The pathway described above: Acarbose and validamycin biosynthesis - Chelativorans sp. AA-79
KEGG pathway chea00525
Class: Metabolism > Biosynthesis of other secondary metabolites

Related pathways:
Pentose phosphate pathway; Amino sugar and nucleotide sugar metabolism
